A KEGG organism pathway
Organism: Ketogulonicigenium vulgare Y25 (Prokaryotes > Bacteria > Alphaproteobacteria > Ketogulonicigenium)
The steps and any description are KEGG's general ones. This genome's genes are matched to them by orthology.

Reaction sequence 1 (genes listed for only part of it):
1) Hydroxyproline <=> cis-4-Hydroxy-D-proline (R03296, EC 5.1.1.8). Catalysed by 4-hydroxyproline epimerase: EIO_3242.
2) cis-4-Hydroxy-D-proline => 1-Pyrroline-4-hydroxy-2-carboxylate. Reaction R11428. No gene is listed for this step.
3) 1-Pyrroline-4-hydroxy-2-carboxylate => 2,5-Dioxopentanoate. 1-Pyrroline-4-hydroxy-2-carboxylate + H2O <=> 2,5-Dioxopentanoate + Ammonia (R02280, EC 3.5.4.22). Catalysed by 1-pyrroline-4-hydroxy-2-carboxylate deaminase: EIO_3241.
4) 2,5-Dioxopentanoate => 2-Oxoglutarate. Reaction R00264. No gene is listed for this step.

Further reactions:
D-Ornithine <=> 5-Amino-2-oxopentanoic acid. D-Ornithine + 2-Oxo acid <=> 5-Amino-2-oxopentanoic acid + D-Amino acid (R02459, EC 2.6.1.21). Catalysed by D-alanine transaminase: EIO_0362.
D-Arginine <=> 5-Guanidino-2-oxopentanoate. D-Arginine + 2-Oxo acid <=> 5-Guanidino-2-oxopentanoate + D-Amino acid (R02924, EC 2.6.1.21). Catalysed by D-alanine transaminase: EIO_0362.
L-Alanine <=> D-Alanine (R00401, EC 5.1.1.1). Catalysed by alanine racemase: EIO_1396.
D-Alanine <=> Pyruvate. D-Alanine + 2-Oxoglutarate <=> Pyruvate + D-Glutamate (R01148, EC 2.6.1.21). Catalysed by D-alanine transaminase: EIO_0362.
D-Alanine => D-Alanyl-D-alanine. ATP + 2 D-Alanine <=> ADP + Orthophosphate + D-Alanyl-D-alanine (R01150, EC 6.3.2.4). Catalysed by D-alanine-D-alanine ligase: ddl (EIO_0377).
D-Alanine <=> Pyruvate. D-Amino acid + Pyruvate <=> 2-Oxo acid + D-Alanine (R01344, EC 2.6.1.21). Catalysed by D-alanine transaminase: EIO_0362.
L-Aspartate <=> D-Aspartate (R00491, EC 5.1.1.13). Catalysed by aspartate racemase: EIO_1875.
D-Glutamine => D-Glutamate. D-Glutamine + H2O <=> D-Glutamate + Ammonia (R01579, EC 3.5.1.2). Catalysed by phosphoribosylformylglycinamidine synthase subunit PurQ / glutaminase: purQ (EIO_1092).
D-Glutamate => UDP-N-acetylmuramoyl-L-alanyl-D-glutamate. ATP + UDP-N-acetylmuramoyl-L-alanine + D-Glutamate <=> ADP + Orthophosphate + UDP-N-acetylmuramoyl-L-alanyl-D-glutamate (R02783, EC 6.3.2.9). Catalysed by UDP-N-acetylmuramoylalanine--D-glutamate ligase: EIO_1728.
L-Glutamate <=> D-Glutamate (R00260, EC 5.1.1.3). Catalysed by glutamate racemase: EIO_2105.
D-Phenylalanine => Phenylpyruvate. D-Phenylalanine + H2O + Quinone <=> Phenylpyruvate + Ammonia + Hydroquinone (R01374, EC 1.4.5.1). Catalysed by D-amino-acid dehydrogenase: EIO_1624.
D-Phenylalanine <=> Phenylpyruvate. D-Phenylalanine + 2-Oxoglutarate <=> Phenylpyruvate + D-Glutamate (R01582, EC 2.6.1.21). Catalysed by D-alanine transaminase: EIO_0362.
D-Threonine <=> Acetaldehyde + Glycine. D-Threonine <=> Glycine + Acetaldehyde (R08195, EC 4.1.2.42). Catalysed by D-threonine aldolase: EIO_0640.
LL-2,6-Diaminoheptanedioate <=> meso-2,6-Diaminoheptanedioate (R02735, EC 5.1.1.7). Catalysed by diaminopimelate epimerase: EIO_0310.
meso-2,6-Diaminoheptanedioate => L-Lysine. meso-2,6-Diaminoheptanedioate <=> L-Lysine + CO2 (R00451, EC 4.1.1.20). Catalysed by diaminopimelate decarboxylase: EIO_0593.
D-Lysine => 6-Amino-2-oxohexanoate. D-Lysine + 2-Oxo acid <=> 6-Amino-2-oxohexanoate + D-Amino acid (R02851, EC 2.6.1.21). Catalysed by D-alanine transaminase: EIO_0362.

Compounds on the reference map, across all species:
Pyruvate; L-Glutamate; 2-Oxoglutarate; Oxaloacetate; Glycine; L-Alanine; L-Lysine; L-Aspartate; L-Arginine; L-Glutamine; L-Serine; L-Methionine; L-Ornithine; L-Phenylalanine; Acetaldehyde; L-Cysteine; D-Alanine; Putrescine; L-Histidine; L-Proline; Phenylpyruvate; L-Threonine; D-Glutamate; D-Aspartate; 5-Aminopentanoate; 2,5-Dioxopentanoate; D-Ornithine; N-Acetyl-L-glutamate; LL-2,6-Diaminoheptanedioate; meso-2,6-Diaminoheptanedioate; UDP-N-acetylmuramoyl-L-alanyl-D-glutamate; D-Lysine; D-Serine; D-Proline; D-Arginine; D-Cysteine; D-Glutamine; D-Threonine; D-Methionine; D-Alanyl-D-alanine; 5-Amino-2-oxopentanoic acid; Hydroxyproline; 4-Methylthio-2-oxobutanoic acid; Bacitracin; Cadaverine; D-Lombricine; 5-Oxo-D-proline; D-Phenylalanine; N-Phospho-D-lombricine; 6-Amino-2-oxohexanoate; 2-Amino-4-oxopentanoic acid; cis-4-Hydroxy-D-proline; 1-Pyrroline-2-carboxylate; 5-Guanidino-2-oxopentanoate; 5-D-Glutamyl-D-glutamyl-peptide; (2R,4S)-2,4-Diaminopentanoate; O-D-Alanyl-poly(ribitol phosphate); 1-Pyrroline-4-hydroxy-2-carboxylate; D-Alanyl-alanyl-poly(glycerolphosphate); (2R,5S)-2,5-Diaminohexanoate; N-Acetyl-D-phenylalanine; 2-Amino-5-oxohexanoate; Linatine; 2-Oxo-4-hydroxy-5-aminovalerate; Pyrrole-2-carboxylate; D-Histidine; Staphylopine; (2S)-2-Amino-4-{[(1R)-1-carboxy-2-(1H-imidazol-4-yl)ethyl]amino}butanoate; N-Acetyl-D-glutamate

The pathway described above: D-Amino acid metabolism - Ketogulonicigenium vulgare Y25
KEGG pathway kvu00470
Class: Metabolism > Metabolism of other amino acids

Related pathways:
Glycolysis / Gluconeogenesis; Citrate cycle (TCA cycle); Alanine, aspartate and glutamate metabolism; Glycine, serine and threonine metabolism; Cysteine and methionine metabolism; Lysine biosynthesis; Lysine degradation; Arginine and proline metabolism; Histidine metabolism; Phenylalanine metabolism; Peptidoglycan biosynthesis; Pyruvate metabolism
